Organism: Thetidibacter halocola. Proteins placed by automatic annotation (unreviewed entries).

Member: trehalose-phosphatase (EC 3.1.3.12). Genes: otsB (KB874_20055, A0A8J7WEX4)
  alpha,alpha-trehalose 6-phosphate + H2O = alpha,alpha-trehalose + phosphate [RHEA:23420]

Pathway: trehalose biosynthesis (glycan biosynthesis) in Thetidibacter halocola.
